4-amino-4-deoxy-beta-L-arabinose-lipid A biosynthesis in Rouxiella badensis

Class: Lipopolysaccharide metabolism. Proteins placed by automatic annotation (unreviewed entries).

Other members. Genes: arnT (BS640_14485, A0A1X0WD80)
